MapMan bin: Cell cycle organisation > organelle division > plastid division > peptidoglycan system > UDP-N-acetylmuramic acid pentapeptide formation > enzyme MurE
Species: Carpinus fangiana
Database: MapMan bin assignment (PLAZA 5.0)
Identifier: 13.6.1.8.2.3
Parent bin: Cell cycle organisation > organelle division > plastid division > peptidoglycan system > UDP-N-acetylmuramic acid pentapeptide formation

Genes assigned to this bin (1):
- Cfa012222
